Biotin biosynthesis in Candidatus Afipia apatlaquensis

Class: Cofactor biosynthesis. Proteins placed by automatic annotation (unreviewed entries).

Sub-pathway: 7,8-diaminononanoate from 8-amino-7-oxononanoate (SAM route)
Step 1 of 1: adenosylmethionine--8-amino-7-oxononanoate transaminase (EC 2.6.1.62). Genes: bioA (G4V63_13170, A0A7C9VJB2)
  (8S)-8-amino-7-oxononanoate + S-adenosyl-L-methionine = S-adenosyl-4-methylsulfanyl-2-oxobutanoate + (7R,8S)-7,8-diammoniononanoate [RHEA:16861]

Sub-pathway: biotin from 7,8-diaminononanoate
Step 1 of 2: dethiobiotin synthase (EC 6.3.3.3). Genes: bioD (G4V63_13165, A0A7C9VHR2)
  (7R,8S)-7,8-diammoniononanoate + CO2 + ATP = (4R,5S)-dethiobiotin + ADP + phosphate + 3 H(+) [RHEA:15805]
  (7R,8S)-8-amino-7-(carboxyamino)nonanoate + ATP = (4R,5S)-dethiobiotin + ADP + phosphate + H(+) [RHEA:63684]
Step 2 of 2: biotin synthase (EC 2.8.1.6). Genes: bioB (G4V63_26330, A0A7C9RMT7)
  (4R,5S)-dethiobiotin + (sulfur carrier)-SH + 2 reduced [2Fe-2S]-[ferredoxin] + 2 S-adenosyl-L-methionine = (sulfur carrier)-H + biotin + 2 5'-deoxyadenosine + 2 L-methionine + 2 oxidized [2Fe-2S]-[ferredoxin] [RHEA:22060]
